# Integrin signaling - Eucyclogobius newberryi (tidewater goby)
KEGG pathway eny04518
Organism: Eucyclogobius newberryi (tidewater goby) (Eukaryotes > Animals > Fishes > other Teleostei)
The steps and any description are KEGG's general ones. This genome's genes are matched to them by orthology.

Interactions and regulation (reference wiring, genes placed by orthology):
- Key: -> activation, -| inhibition, => induced expression, =| repressed expression, --- binding, -+- dissociation, ..> indirect effect, -/- lost interaction, ... state change.
- lamc3 group (lamc3, lamb4, lama2, lama1, lama5, lama4, lamb1a, lamb1b, lamb3, lamc1, lamc2, 140356528 [LAMA3_5], 140379318 [LAMB2]) -> itga3b/140357838 [ITGA3]
- vcam1b -> itga9
- fn1a/fn1b -> itga5/140365298 [ITGA5]
- fn1a/fn1b -> itgav
- col1a1a group (col1a1a, col1a2, col1a1b, col2a1a, col2a1b, col4a2, col4a1, col4a6, col4a5, col4a3, col6a1, col6a2, col6a4a, col9a1b, col9a2, col9a1c, col9a3, 140369439 [COL4A], 140359273 [COL6A], 140359464 [COL6A], 140359954 [COL6A]) -> itga1
- lamc3 group -> itga1
- col1a1a group -> 140346555 [ITGA2]
- lamc3 group -> 140346555 [ITGA2]
- chad -> 140346555 [ITGA2]
- 140349222 [RELN] -> itga3b/140357838 [ITGA3]
- thbs4a group (thbs4a, thbs2a, comp, thbs4b, thbs3a, thbs1b, 140369171 [THBS2S], 140370868 [THBS1]) -> itga3b/140357838 [ITGA3]
- tnr -> itga9
- vcam1b -> itga4
- 140359094 [C3] -> the complex of itgam.1/itgam.3 + itgb2
- fga/fgb/fgg -> the complex of itgam.1/itgam.3 + itgb2
- fn1a/fn1b -> itga8
- vtnb/vtna -> itga8
- tnr -> itga8
- fbn1 -> itga5/140365298 [ITGA5]
- thbs4a group -> itga5/140365298 [ITGA5]
- vtnb/vtna -> itgav
- vtnb/vtna -> the complex of itgav + itgb3a/140368877 [ITGB3]
- fn1a/fn1b -> the complex of itgav + itgb3a/140368877 [ITGB3]
- vwf -> the complex of itgav + itgb3a/140368877 [ITGB3]
- col1a1a group -> itga10
- col1a1a group -> itga11b/itga11a
- lamc3 group -> itga7
- lamc3 group -> itgb4
- fn1a/fn1b -> itga4
- fn1a/fn1b -> itga4
- thbs4a group -> itga4
- vcam1b -> itga4
- 140359094 [C3] -> itgb2
- fga/fgb/fgg -> itgb2
- vcam1b -> itgb2
- fga/fgb/fgg -> itgb2
- the complex of npnta/140371696 [NPNT] + frem1b group (frem1b, frem2a, frem1a, 140371857 [FREM1_2]) + fras1 -> itga8
- fn1a/fn1b -> itgb3a/140368877 [ITGB3]
- vwf -> itgb3a/140368877 [ITGB3]
- thbs4a group -> itgb3a/140368877 [ITGB3]
- fga/fgb/fgg -> itgb3a/140368877 [ITGB3]
- thbs4a group -> the complex of itgav + itgb3a/140368877 [ITGB3]
- vtnb/vtna -> the complex of itgav + itgb5
- fga/fgb/fgg -> the complex of itgav + itgb3a/140368877 [ITGB3]
- tgfb1a -> the complex of itgav + itgb5
- fn1a/fn1b -> itgb2
- vtnb/vtna -> itgb3a/140368877 [ITGB3]
- fn1a/fn1b -> the complex of itgb6 + itgav
- tnr -> the complex of itgb6 + itgav
- fn1a/fn1b -> the complex of itgb8 + itgav
- tgfb1a -> the complex of itgb6 + itgav
- tgfb1a -> the complex of itgb8 + itgav
- chad group (lamc3, chad, col1a1a, col1a2, col1a1b, col2a1a, col2a1b, col4a2, col4a1, col4a6, col4a5, col4a3, col6a1, col6a2, col6a4a, col9a1b, col9a2, col9a1c, col9a3, thbs4a, thbs2a, comp, thbs4b, thbs3a, frem1b, frem2a, frem1a, fbn1, fga, fgb, fgg, lamb4, fn1a, fn1b, npnta, lama2, lama1, tnr, lama5, lama4, lamb1a, lamb1b, lamb3, lamc1, lamc2, tgfb1a, thbs1b, vcam1b, vtnb, vtna, vwf, fras1, 140369439 [COL4A], 140359273 [COL6A], 140359464 [COL6A], 140359954 [COL6A], 140369171 [THBS2S], 140371857 [FREM1_2], 140371696 [NPNT], 140356528 [LAMA3_5], 140379318 [LAMB2], 140349222 [RELN], 140370868 [THBS1], 140359094 [C3], 140351121 [CDH1]) -> the complex of itgb2 group (itgb2, itgb3a, itgb4, itgb5, itgb6, itgb8, 140368877 [ITGB3]) + itga11b group (itga11b, itga11a, itga1, itga3b, itga4, itga5, itga7, itga9, itgam.1, itgam.3, itgav, itga10, itga8, 140346555 [ITGA2], 140357838 [ITGA3], 140365298 [ITGA5], 140377400 [ITGAL])
- the complex of itgb2 group + itga11b group -> flna/flnba; tln2b/tln1/tln2a; vcla/140351062 [VCL]; pxnb/140372574 [PXN]; actn1/actn4; fermt2/fermt1/fermt3b; the complex of parvb/parvaa/parvg + lims1/140359893 [LIMS1_2] + ilk/140373210 [ILK]; ptk2aa/140373893 [PTK2]; src/140365390 [SRC]
- pxnb/140372574 [PXN] -> actb2/140378198 [ACTB_G1]
- vcla/140351062 [VCL] -> actb2/140378198 [ACTB_G1]
- tln2b/tln1/tln2a -> actb2/140378198 [ACTB_G1]
- flna/flnba -> actb2/140378198 [ACTB_G1]
- the complex of parvb/parvaa/parvg + lims1/140359893 [LIMS1_2] + ilk/140373210 [ILK] -> actb2/140378198 [ACTB_G1]; arhgef6
- arhgef6 -> rac1a/rac3b/140378274 [RAC2]; cdc42/cdc42l/140362844 [CDC42]
- cdc42/cdc42l/140362844 [CDC42] -> actb2/140378198 [ACTB_G1] (indirect effect)
- rac1a/rac3b/140378274 [RAC2] -> actb2/140378198 [ACTB_G1] (indirect effect)
- actn1/actn4 -> actb2/140378198 [ACTB_G1]
- src/140365390 [SRC] -> pik3cb/140346583 [PIK3R1_2_3]/140353899 [PIK3CA_B_D]
- pik3cb/140346583 [PIK3R1_2_3]/140353899 [PIK3CA_B_D] -> akt3a group (akt3a, akt1, akt3b, 140361150 [AKT], 140367543 [AKT]) (indirect effect)
- akt3a group -> mtor (phosphorylation)
- ptk2aa/140373893 [PTK2] -> pik3cb/140346583 [PIK3R1_2_3]/140353899 [PIK3CA_B_D]
- ilk/140373210 [ILK] -| gsk3ba (phosphorylation)
- ilk/140373210 [ILK] -> akt3a group (phosphorylation)
- gsk3ba -| ctnnb1/140361752 [CTNNB1] (phosphorylation)
- ctnnb1/140361752 [CTNNB1] -> ccnd1 group (ccnd1, ccnd2a, ccndx, ccnd2b, ccnd3) (indirect effect)
- egf group (egf, vegfc, vegfd, hgfb, hgfa, igf1, pdgfab, pgfb, pdgfc, pdgfd, vegfba, vegfab, vegfaa, 140362683 [VEGFC_D]) -> egfra group (egfra, erbb2, kdrl, flt1, flt4, igf1rb, kdr, met, pdgfra, pdgfrb, 140364910 [EGFR], 140355543 [PDGFRB])

Genes:
- 140353899: phosphatidylinositol 4,5-bisphosphate 3-kinase catalytic subunit alpha isoform-like [K00922; EC 2.7.1.153]
- pik3cb (140376104): phosphatidylinositol 4,5-bisphosphate 3-kinase catalytic subunit beta isoform [K00922; EC 2.7.1.153]
- 140361752: catenin beta 1 [K02105]
- ctnnb1 (140374497): catenin beta 1 [K02105]
- 140346583: phosphatidylinositol 3-kinase regulatory subunit alpha-like isoform X1 [K02649]
- gsk3ba (140359544): glycogen synthase kinase 3 beta [K03083; EC 2.7.11.26]
- vwf (140348521): von Willebrand factor [K03900]
- fga (140371632): fibrinogen alpha chain [K03903]
- fgb (140371646): fibrinogen beta chain [K03904]
- fgg (140378301): fibrinogen gamma chain [K03905]
- 140359094: LOW QUALITY PROTEIN: complement C3-like [K03990]
- egf (140349006): epidermal growth factor [K04357]
- pdgfab (140358473): platelet-derived growth factor subunit A [K04359]
- egfra (140356128): epidermal growth factor receptor [K04361; EC 2.7.10.1]
- 140364910: epidermal growth factor receptor [K04361; EC 2.7.10.1]
- pdgfra (140353531): platelet-derived growth factor receptor alpha [K04363; EC 2.7.10.1]
- rac1a (140369051): Ras-related C3 botulinum toxin substrate 1 [K04392]
- 140362844: cell division control protein 42 [K04393]
- cdc42 (140365302): cell division control protein 42 [K04393]
- cdc42l (140373876): cell division control protein 42 [K04393]
- flna (140363571): (RefSeq) filamin-A [K04437]
- akt3a (140350957): RAC serine/threonine-protein kinase [K04456; EC 2.7.11.1]
- 140361150: RAC serine/threonine-protein kinase [K04456; EC 2.7.11.1]
- 140367543: RAC serine/threonine-protein kinase [K04456; EC 2.7.11.1]
- akt1 (140371118): RAC serine/threonine-protein kinase [K04456; EC 2.7.11.1]
- akt3b (140377511): RAC serine/threonine-protein kinase [K04456; EC 2.7.11.1]
- ccnd1 (140380985): G1/S-specific cyclin-D1 [K04503]
- thbs4a (140346667): thrombospondin 2/3/4/5 [K04659]
- thbs2a (140350873): thrombospondin 2/3/4/5 [K04659]
- comp (140353699): thrombospondin 2/3/4/5 [K04659]
- thbs4b (140367889): thrombospondin 2/3/4/5 [K04659]
- 140369171: thrombospondin 2/3/4/5 [K04659]
- thbs3a (140373652): thrombospondin 2/3/4/5 [K04659]
- erbb2 (140368575): receptor tyrosine-protein kinase erbB-2 [K05083; EC 2.7.10.1]
- igf1rb (140381418): insulin-like growth factor 1 receptor [K05087; EC 2.7.10.1]
- pdgfrb (140354475): platelet-derived growth factor receptor beta [K05089; EC 2.7.10.1]
- 140355543: platelet-derived growth factor receptor beta [K05089; EC 2.7.10.1]
- kdrl (140351323): FMS-like tyrosine kinase 1 [K05096; EC 2.7.10.1]
- flt1 (140364589): FMS-like tyrosine kinase 1 [K05096; EC 2.7.10.1]
- flt4 (140353384): FMS-like tyrosine kinase 4 [K05097; EC 2.7.10.1]
- kdr (140353663): kinase insert domain protein receptor [K05098; EC 2.7.10.1]
- met (140349302): proto-oncogene tyrosine-protein kinase Met [K05099; EC 2.7.10.1]
- vegfba (140351672): vascular endothelial growth factor A [K05448]
- vegfab (140356394): vascular endothelial growth factor A [K05448]
- vegfaa (140374483): vascular endothelial growth factor A [K05448]
- 140362683: vascular endothelial growth factor C/D [K05449]
- vegfc (140378129): vascular endothelial growth factor C/D [K05449]
- vegfd (140381073): vascular endothelial growth factor C/D [K05449]
- pdgfc (140348639): platelet derived growth factor C/D [K05450]
- pdgfd (140375555): platelet derived growth factor C/D [K05450]
- igf1 (140367407): insulin-like growth factor 1 [K05459]
- hgfb (140349386): hepatocyte growth factor [K05460]
- hgfa (140367328): hepatocyte growth factor [K05460]
- lamc1 (140356770): laminin, gamma 1 [K05635]
- lamb1a (140349381): laminin, beta 1 [K05636]
- lamb1b (140367310): laminin, beta 1 [K05636]
- lama2 (140360359): laminin, alpha 1/2 [K05637]
- lama1 (140364117): laminin, alpha 1/2 [K05637]
- 140351121: B-cadherin-like [K05689]
- actb2 (140358729): (RefSeq) actin, cytoplasmic 2 [K05692]
- 140378198: actin, cytoplasmic 2 [K05692]
- actn1 (140370839): (RefSeq) alpha-actinin-1 isoform X1 [K05699]
- actn4 (140373044): (RefSeq) alpha-actinin-4 isoform X1 [K05699]
- 140351062: vinculin-like isoform X1 [K05700]
- vcla (140368635): (RefSeq) vinculin a [K05700]
- src (140362699): tyrosine-protein kinase Src [K05704; EC 2.7.10.2]
- 140365390: tyrosine-protein kinase Src [K05704; EC 2.7.10.2]
- fn1a (140359938): fibronectin 1 [K05717]
- fn1b (140380986): fibronectin 1 [K05717]
- 140377400: integrin alpha L [K05718]
- ptk2aa (140361960): focal adhesion kinase 1 [K05725; EC 2.7.10.2]
- 140373893: focal adhesion kinase 1 [K05725; EC 2.7.10.2]
- arhgef6 (140351145): Rho guanine nucleotide exchange factor 6 [K05729]
- pxnb (140346953): paxillin [K05760]
- 140372574: paxillin [K05760]
- col1a1a (140358666): collagen type I alpha [K06236]
- col1a2 (140361574): collagen type I alpha [K06236]
- col1a1b (140369154): collagen type I alpha [K06236]
- col4a2 (140359619): collagen type IV alpha [K06237]
- col4a1 (140359620): collagen type IV alpha [K06237]
- 140369439: collagen type IV alpha [K06237]
- col4a6 (140371384): collagen type IV alpha [K06237]
- col4a5 (140372083): collagen type IV alpha [K06237]
- col4a3 (140375982): collagen type IV alpha [K06237]
- col6a1 (140356233): collagen type VI alpha [K06238]
- col6a2 (140356234): collagen type VI alpha [K06238]
- 140359273: collagen type VI alpha [K06238]
- 140359464: collagen type VI alpha [K06238]
- 140359954: collagen type VI alpha [K06238]
- col6a4a (140365138): collagen type VI alpha [K06238]
- 140356528: laminin, alpha 3/5 [K06240]
- lama5 (140362552): laminin, alpha 3/5 [K06240]
- lama4 (140355799): laminin, alpha 4 [K06241]
- 140379318: laminin, beta 2 [K06243]
- lamb3 (140365271): laminin, beta 3 [K06244]
- lamb4 (140349311): laminin, beta 4 [K06245]
- lamc2 (140356734): laminin, gamma 2 [K06246]
- lamc3 (140367843): laminin, gamma 3 [K06247]
- chad (140369495): chondroadherin [K06248]
- 140349222: reelin [K06249; EC 3.4.21.-]
- vtnb (140360537): vitronectin [K06251]
- vtna (140377293): vitronectin [K06251]
- tnr (140356495): tenascin-R isoform X1 [K06252]
- tln2b (140349604): talin [K06271]
- tln1 (140367506): talin [K06271]
- tln2a (140381451): talin [K06271]
- ilk (140360641): integrin-linked kinase [K06272; EC 2.7.11.1]
- 140373210: integrin-linked kinase [K06272; EC 2.7.11.1]
- parvb (140348679): (RefSeq) beta-parvin isoform X1 [K06275]
- parvaa (140348791): (RefSeq) parvin, alpha a [K06275]
- parvg (140349513): (RefSeq) gamma-parvin isoform X1 [K06275]
- itgam.1 (140368758): integrin alpha M [K06461]
- itgam.3 (140369074): integrin alpha M [K06461]
- itgb2 (140360062): integrin beta 2 [K06464]
- itga1 (140367937): integrin alpha 1 [K06480]
- 140346555: integrin alpha 2 [K06481]
- 140357838: integrin alpha 3 [K06482]
- itga3b (140368889): integrin alpha 3 [K06482]
- itga4 (140359316): integrin alpha 4 [K06483]
- itga5 (140362950): integrin alpha 5 [K06484]
- 140365298: integrin alpha 5 [K06484]
- itgav (140359109): integrin alpha V [K06487]
- itgb3a (140358198): integrin beta 3 [K06493]
- 140368877: integrin beta 3 [K06493]
- itgb4 (140368710): integrin beta 4 [K06525]
- vcam1b (140353449): vascular cell adhesion molecule 1 [K06527]
- itga7 (140366032): integrin alpha 7 [K06583]
- itga8 (140373524): integrin alpha 8 [K06584]
- itga9 (140350866): integrin alpha 9 [K06585]
- itga10 (140374027): integrin alpha 10 [K06586]
- itga11b (140349323): integrin alpha 11 [K06587]
- itga11a (140380916): integrin alpha 11 [K06587]
- itgb5 (140359814): integrin beta 5 [K06588]
- itgb6 (140380870): integrin beta 6 [K06589]
- itgb8 (140361761): integrin beta 8 [K06591]
- 140371696: nephronectin [K06824]
- npnta (140377056): nephronectin [K06824]
- fbn1 (140381563): fibrillin 1 [K06825]
- mtor (140363197): serine/threonine-protein kinase mTOR [K07203; EC 2.7.11.1]
- 140378274: Ras-related C3 botulinum toxin substrate 2 [K07860]
- rac3b (140369120): Ras-related C3 botulinum toxin substrate 3 [K07861]
- col9a1b (140350760): collagen type IX alpha [K08131]
- col9a2 (140361781): collagen type IX alpha [K08131]
- col9a1c (140361863): collagen type IX alpha [K08131]
- col9a3 (140362786): collagen type IX alpha [K08131]
- ccnd2a (140348701): G1/S-specific cyclin-D2 [K10151]
- ccndx (140358776): G1/S-specific cyclin-D2 [K10151]
- ccnd2b (140368200): G1/S-specific cyclin-D2 [K10151]
- ccnd3 (140366242): G1/S-specific cyclin-D3 [K10152]
- tgfb1a (140366091): transforming growth factor beta-1 [K13375]
- thbs1b (140360486): thrombospondin 1 [K16857]
- 140370868: thrombospondin 1 [K16857]
- pgfb (140370564): placenta growth factor [K16859]
- fermt1 (140355052): kindlin 1 [K17082]
- fermt2 (140370352): kindlin 2 [K17083]
- fermt3b (140351899): kindlin 3 [K17084]
- col2a1a (140362892): collagen type II alpha [K19719]
- col2a1b (140365556): collagen type II alpha [K19719]
- 140359893: LIM and senescent cell antigen-like-containing domain protein 1/2 [K23354]
- lims1 (140381086): LIM and senescent cell antigen-like-containing domain protein 1/2 [K23354]
- fras1 (140346797): extracelluar matrix protein FRAS1 [K23379]
- frem1b (140353404): FRAS1-related extracelluar matrix protein 1/2 [K23380]
- frem2a (140360619): FRAS1-related extracelluar matrix protein 1/2 [K23380]
- frem1a (140371602): FRAS1-related extracelluar matrix protein 1/2 [K23380]
- 140371857: FRAS1-related extracelluar matrix protein 1/2 [K23380]
- flnba (140354722): (RefSeq) filamin-B isoform X1 [K27392]
